Organism: Idiomarina loihiensis L2TR, genome GCF_000008465.1 (Gammaproteobacteria); 8 of 9 orthologous groups of one pathway present.

- FolE2, GTP cyclohydrolase II (COG1469; EC 3.5.4.16): IL_RS02485 (WP_011233750.1, 308 aa)
  GTP + H2O = 7,8-dihydroneopterin 3'-triphosphate + formate + H(+)
- NIF3, GTP cyclohydrolase II (COG0327; EC 3.5.4.16): IL_RS07065 (WP_011234623.1, 253 aa)
  GTP + H2O = 7,8-dihydroneopterin 3'-triphosphate + formate + H(+)
- PhoA, Alkaline phosphatase (COG1785; EC 3.1.3.1): IL_RS10335 (WP_011235239.1, 435 aa)
  a phosphate monoester + H2O = an alcohol + phosphate
- FolB, Dihydroneopterin aldolase (COG1539; EC 4.1.2.25): IL_RS10120 (WP_011235196.1, 127 aa)
  7,8-dihydroneopterin = 6-hydroxymethyl-7,8-dihydropterin + glycolaldehyde
- FolK, 7,8-dihydro-6-hydroxymethylpterin-pyrophosphokinase (COG0801; EC 2.7.6.3): IL_RS07835 (WP_011234773.1, 123 aa), IL_RS10115 (WP_011235195.1, 169 aa), IL_RS11555 (WP_011235480.1, 168 aa)
  6-hydroxymethyl-7,8-dihydropterin + ATP = (7,8-dihydropterin-6-yl)methyl diphosphate + AMP + H(+)
- FolP, Dihydropteroate synthase (COG0294; EC 2.5.1.15): IL_RS04980 (WP_011234225.1, 271 aa)
  (7,8-dihydropterin-6-yl)methyl diphosphate + 4-aminobenzoate = 7,8-dihydropteroate + diphosphate
- FolC, Folylpolyglutamate synthase/Dihydrofolate synthase (COG0285; EC 6.3.2.12;EC 6.3.2.17): IL_RS05205 (WP_011234266.1, 430 aa)
  7,8-dihydropteroate + L-glutamate + ATP = 7,8-dihydrofolate + ADP + phosphate + H(+); (6S)-5,6,7,8-tetrahydrofolyl-(gamma-L-Glu)(n) + L-glutamate + ATP = (6S)-5,6,7,8-tetrahydrofolyl-(gamma-L-Glu)(n+1) + ADP + phosphate + H(+)
- FolA, Dihydrofolate reductase (COG0262; EC 1.5.1.3): IL_RS02430 (WP_011233739.1, 166 aa)
  (6S)-5,6,7,8-tetrahydrofolate + NADP(+) = 7,8-dihydrofolate + NADPH + H(+)
Not found in this genome: FolE (COG0302)

Pathway or system: Folate biosynthesis.
